Lipoprotein biosynthesis (signal peptide cleavage) in Acinetobacter equi

Class: Protein modification. Proteins placed by automatic annotation (unreviewed entries).

Other members. Genes: lspA (AOY20_04205, A0A0N9VN33)
